Protein biosynthesis > organelle machinery > plastidial ribosome > small ribosomal subunit proteome > component psRPS17
Arabidopsis thaliana, MapMan bin assignment (PLAZA 5.0)

Identifier: 17.7.2.2.17
Parent bin: Protein biosynthesis > organelle machinery > plastidial ribosome > small ribosomal subunit proteome

Genes assigned to this bin (1):
- RPS17 (ribosomal protein S17)
